Protein biosynthesis > ribosome biogenesis > large ribosomal subunit (LSU) > LSU processome
Vanilla planifolia, MapMan bin assignment (PLAZA 5.0)

Identifier: 17.1.2.2
Parent bin: Protein biosynthesis > ribosome biogenesis > large ribosomal subunit (LSU)
Child terms with annotated genes: Protein biosynthesis > ribosome biogenesis > large ribosomal subunit (LSU) > LSU processome > pre-60S ribosomal subunit nuclear assembly (21); Protein biosynthesis > ribosome biogenesis > large ribosomal subunit (LSU) > LSU processome > pre-60S ribosomal subunit nuclear export (9); Protein biosynthesis > ribosome biogenesis > large ribosomal subunit (LSU) > LSU processome > 60S ribosomal subunit cytoplasmic maturation (11)

Protein biosynthesis > ribosome biogenesis > large ribosomal subunit (LSU) > LSU processome > pre-60S ribosomal subunit nuclear assembly (21):
HPP92_001733 HPP92_002936 HPP92_002997 HPP92_004879 HPP92_005716 HPP92_008213 HPP92_008700 HPP92_010732 HPP92_013720 HPP92_014183 HPP92_014184 HPP92_015694 HPP92_016601 HPP92_017999 HPP92_018299 HPP92_023861 HPP92_025379 HPP92_025853 HPP92_026689 HPP92_026819 HPP92_027892

Protein biosynthesis > ribosome biogenesis > large ribosomal subunit (LSU) > LSU processome > pre-60S ribosomal subunit nuclear export (9):
HPP92_014041, HPP92_025806, HPP92_003151, HPP92_018102, HPP92_015419, HPP92_026977, HPP92_004307, HPP92_008118, HPP92_014667

Protein biosynthesis > ribosome biogenesis > large ribosomal subunit (LSU) > LSU processome > 60S ribosomal subunit cytoplasmic maturation (11):
HPP92_001137 HPP92_002146 HPP92_010767 HPP92_010888 HPP92_010890 HPP92_017079 HPP92_017674 HPP92_017697 HPP92_020498 HPP92_020501 HPP92_021018
